Thiamine biosynthesis in Blastococcus saxobsidens DD2

Genome GCF_000284015.1 (Actinomycetota); 6 of 11 orthologous groups present.

- ThiD, Hydroxymethylpyrimidine/phosphomethylpyrimidine kinase (COG0351; EC 2.7.1.49;EC 2.7.4.7): BLASA_RS00465 (WP_014374021.1, 284 aa)
- ThiS, Sulfur carrier protein ThiS (COG2104): BLASA_RS00435 (WP_014374015.1, 66 aa)
- ThiE, Thiamine monophosphate synthase (COG0352; EC 2.5.1.3): BLASA_RS00425 (WP_014374013.1, 200 aa), BLASA_RS00445 (WP_014374017.1, 208 aa)
- ThiG, Thiazole synthase ThiGH, ThiG subunit (COG2022; EC 2.8.1.10): BLASA_RS00430 (WP_231839519.1, 275 aa)
- ThiH, 2-iminoacetate synthase ThiH (COG1060; EC 4.1.99.19): BLASA_RS05920 (WP_014375130.1, 867 aa)
- ThiL, Thiamine monophosphate kinase (COG0611; EC 2.7.4.16): BLASA_RS17400 (WP_014377529.1, 346 aa)
Not found in this genome: ThiC (COG0422), ThiI (COG0301), ThiM (COG2145), ThiN (COG1564), ThiR (COG1992)
